A KEGG organism pathway
Organism: Gemmata sp. SH-PL17 (Prokaryotes > Bacteria > Planctomycetota > Gemmata)
Derived from the reference map by orthology, which does not show that the pathway is active here.

Reactions
  Squalene <=> Diploptene (R07322, EC 5.4.99.17). Catalysed by squalene-hopene/tetraprenyl-beta-curcumene cyclase: shc_1 (VT84_13505), shc_2 (VT84_20280), VT84_26700, VT84_29250, VT84_38410.
  Squalene => Diplopterol. Squalene + H2O <=> Diplopterol (R07323, EC 4.2.1.129). Catalysed by squalene-hopene/tetraprenyl-beta-curcumene cyclase: shc_1, shc_2, VT84_26700, VT84_29250, VT84_38410.

Name of this pathway: Sesquiterpenoid and triterpenoid biosynthesis - Gemmata sp. SH-PL17
KEGG pathway ges00909
Class: Metabolism > Metabolism of terpenoids and polyketides
